Sterol biosynthesis in Arachis duranensis

Class: Steroid biosynthesis. Proteins placed by automatic annotation (unreviewed entries).

Member: 24-methylenesterol C-methyltransferase (EC 2.1.1.143). Genes: LOC107460153 (A0A6P4B005)
  24-methylidenelophenol + S-adenosyl-L-methionine = (Z)-24-ethylidenelophenol + S-adenosyl-L-homocysteine + H(+) [RHEA:21044]
Other members. Genes: LOC107471578 (A0A6P4CA77), LOC107479358 (A0A6P4CQE1)
